L-proline biosynthesis in Paraburkholderia aromaticivorans

Class: Amino-acid biosynthesis. Proteins placed by automatic annotation (unreviewed entries).

Sub-pathway: L-glutamate 5-semialdehyde from L-glutamate
Step 1 of 2: glutamate 5-kinase (EC 2.7.2.11). Genes: proB (CJU94_07740, A0A248VGH0)
  L-glutamate + ATP = L-glutamyl 5-phosphate + ADP [RHEA:14877]
Step 2 of 2: glutamate-5-semialdehyde dehydrogenase (EC 1.2.1.41). Genes: proA (CJU94_08070, A0A248VI94)
  L-glutamate 5-semialdehyde + phosphate + NADP(+) = L-glutamyl 5-phosphate + NADPH + H(+) [RHEA:19541]

Sub-pathway: L-proline from L-glutamate 5-semialdehyde
Step 1 of 1: pyrroline-5-carboxylate reductase (EC 1.5.1.2). Genes: proC (CJU94_02660, A0A248VE89)
  L-proline + NADP(+) = (S)-1-pyrroline-5-carboxylate + NADPH + 2 H(+) [RHEA:14109]
  L-proline + NAD(+) = (S)-1-pyrroline-5-carboxylate + NADH + 2 H(+) [RHEA:14105]
